Wybutosine-tRNA(Phe) biosynthesis in Notechis scutatus

Class: tRNA modification. Proteins placed by automatic annotation (unreviewed entries).

Member: tRNA 4-demethylwyosine synthase (AdoMet-dependent) (EC 4.1.3.44). Genes: LOC113414681 (A0A6J1UAU0)
  N(1)-methylguanosine(37) in tRNA(Phe) + pyruvate + S-adenosyl-L-methionine = 4-demethylwyosine(37) in tRNA(Phe) + 5'-deoxyadenosine + L-methionine + CO2 + H2O [RHEA:36347]
Member: tRNA(Phe) 7-[(3-amino-3-carboxypropyl)-4-demethylwyosine(37)-N(4)]-methyltransferase (EC 2.1.1.282). Genes: TYW3 (A0A6J1UXI4)
  4-demethyl-7-[(3S)-3-amino-3-carboxypropyl]wyosine(37) in tRNA(Phe) + S-adenosyl-L-methionine = 7-[(3S)-3-amino-3-carboxypropyl]wyosine(37) in tRNA(Phe) + S-adenosyl-L-homocysteine + H(+) [RHEA:36635]
Member: tRNA(Phe) {7-[3-amino-3-(methoxycarbonyl)propyl]wyosine(37)-N}-methoxycarbonyltransferase (EC 2.3.1.231); tRNA(Phe) [7-(3-amino-3-carboxypropyl)wyosine(37)-O]-methyltransferase (EC 2.1.1.290). Genes: LCMT2 (A0A6J1VMG2)
  7-[(3S)-(3-amino-3-methoxycarbonyl)propyl]wyosine(37) in tRNA(Phe) + S-adenosyl-L-methionine + CO2 = wybutosine(37) in tRNA(Phe) + S-adenosyl-L-homocysteine + 2 H(+) [RHEA:37119]
  7-[(3S)-3-amino-3-carboxypropyl]wyosine(37) in tRNA(Phe) + S-adenosyl-L-methionine = 7-[(3S)-(3-amino-3-methoxycarbonyl)propyl]wyosine(37) in tRNA(Phe) + S-adenosyl-L-homocysteine [RHEA:36903]
